L-phenylalanine biosynthesis in Pseudomonas bijieensis

Class: Amino-acid biosynthesis. Proteins placed by automatic annotation (unreviewed entries).

Sub-pathway: phenylpyruvate from prephenate
Step 1 of 1: prephenate dehydratase (EC 4.2.1.51); chorismate mutase (EC 5.4.99.5). Genes: pheA (GN234_09970, A0A6N1CRS5)
  prephenate + H(+) = 3-phenylpyruvate + CO2 + H2O [RHEA:21648]
  chorismate = prephenate [RHEA:13897]
